A KEGG organism pathway
Organism: Aminobacterium colombiense (Prokaryotes > Bacteria > Synergistota > Aminobacterium)
Derived from the reference map by orthology, which does not show that the pathway is active here.

Reactions:
* Carbamoyl phosphate => Carbamate. ATP + Carbamate <=> ADP + Carbamoyl phosphate (R01395, EC 2.7.2.2). Catalysed by carbamate kinase: Amico_0204.
* Ammonia => L-Glutamine. ATP + L-Glutamate + Ammonia <=> ADP + Orthophosphate + L-Glutamine (R00253, EC 6.3.1.2). Catalysed by glutamine synthetase: Amico_1415.
* L-Glutamate <=> Ammonia. L-Glutamate + NAD+ + H2O <=> 2-Oxoglutarate + Ammonia + NADH + H+ (R00243, EC 1.4.1.2). Catalysed by glutamate dehydrogenase: Amico_0374.
* L-Glutamate <=> Ammonia. L-Glutamate + NADP+ + H2O <=> 2-Oxoglutarate + Ammonia + NADPH + H+ (R00248, EC 1.4.1.13). Catalysed by glutamate synthase (NADPH) small chain: Amico_1369.
* L-Glutamine => L-Glutamate. 2 L-Glutamate + NADP+ <=> L-Glutamine + 2-Oxoglutarate + NADPH + H+ (R00114, EC 1.4.1.13). Catalysed by glutamate synthase (NADPH) small chain: Amico_1369.
* Hydroxylamine => Ammonia. Ammonia + NAD+ + H2O <=> Hydroxylamine + NADH + H+ (R00143, EC 1.7.99.1). Catalysed by hydroxylamine reductase: Amico_1906.
* 2-Nitropropane => Nitrite. Ethylnitronate + Oxygen + Reduced FMN <=> Acetaldehyde + Nitrite + FMN + H2O (R00025, EC 1.13.12.16). Catalysed by nitronate monooxygenase: Amico_0151.

This pathway is Nitrogen metabolism - Aminobacterium colombiense.
KEGG pathway aco00910
Class: Metabolism > Energy metabolism

The biological process of the nitrogen cycle is a complex interplay among different microorganisms catalyzing different reactions, where nitrogen is found in various oxidation states ranging from +5 in nitrate to -3 in ammonia. The core nitrogen cycle involves four reduction pathways and two oxidation pathways. Nitrogen fixation is the process of reducing atmospheric molecular nitrogen to ammonia, a biologically useful reduced form incorporated into amino acids and other vital compounds. The ability of fixing atmospheric nitrogen by the nitrogenase enzyme complex is present in restricted prokaryotes (diazotrophs). The other reduction pathways are assimilatory nitrate reduction and dissimilatory nitrate reduction both for conversion to ammonia, and denitrification. Denitrification is a respiration in which nitrate or nitrite is reduced as a terminal electron acceptor under low oxygen or anoxic conditions, producing gaseous nitrogen compounds (N2, NO and N2O) to the atmosphere. The two oxidation pathways are nitrification and anaerobic ammonium oxidation (anammox). Nitrification is the oxidation of ammonia (NH3) with oxygen into nitrite followed by the oxidation of nitrite into nitrate. The first step is performed by ammonia-oxidizing microorganisms (e.g., Nitrosomonas and Nitrosococcus) and the second step by nitrite-oxidizing microorganisms (e.g., Nitrobacter). Anammox is a biochemical process of oxidizing ammonium (NH4+) into dinitrogen gas (N2) using nitrite as an electron acceptor. It occurs in the anammoxosome, a membrane bound compartment inside the cytoplasm, of anammox bacteria (e.g., Planctomycetes).
